Nucleotide salvage pathway in Bacteroides xylanisolvens ERR2230096
Subsystem of AGORA2 Bacteroides xylanisolvens ERR2230096, a genome-scale metabolic model of Bacteroides xylanisolvens ERR2230096, version 2.01. It holds 4 reactions and 3 genes.

1. Adenine Phosphoribosyltransferase (ADPT), EC 2.4.2.7, 2.4.2.8
   Adenine + 5-Phospho-alpha-D-ribose 1-diphosphate => AMP + Diphosphate  (cytosol)
   Genes: ERR2230096.contigs.RAST.CDS.313

2. Guanine Phosphoribosyltransferase (GUAPRT), EC 2.4.2.22, 2.4.2.7, 2.4.2.8
   Guanine + 5-Phospho-alpha-D-ribose 1-diphosphate => GMP + Diphosphate  (cytosol)
   Genes: ERR2230096.contigs.RAST.CDS.2079

3. Hypoxanthine Phosphoribosyltransferase (Hypoxanthine) (HXPRT), EC 2.4.2.8
   Hypoxanthine + 5-Phospho-alpha-D-ribose 1-diphosphate => IMP + Diphosphate  (cytosol)
   Genes: ERR2230096.contigs.RAST.CDS.2079

4. uracil phosphoribosyltransferase (UPPRT), EC 2.4.2.9
   5-Phospho-alpha-D-ribose 1-diphosphate + uracil => Diphosphate + UMP  (cytosol)
   Genes: unknown gene and ERR2230096.contigs.RAST.CDS.372

Genes: ERR2230096.contigs.RAST.CDS.313, ERR2230096.contigs.RAST.CDS.2079, ERR2230096.contigs.RAST.CDS.372